Protein lipoylation via endogenous pathway in Aequorivita aquimaris

Class: Protein modification. Proteins placed by automatic annotation (unreviewed entries).

Sub-pathway: protein N(6)-(lipoyl)lysine from octanoyl-[acyl-carrier-protein]
Step 1 of 2: lipoyl(octanoyl) transferase (EC 2.3.1.181). Genes: lipB (LS48_08115, A0A137RHS2)
  octanoyl-[ACP] + L-lysyl-[protein] = N(6)-octanoyl-L-lysyl-[protein] + holo-[ACP] + H(+) [RHEA:17665]
Step 2 of 2: lipoyl synthase (EC 2.8.1.8). Genes: lipA (LS48_09575, A0A137RH22)
  [[Fe-S] cluster scaffold protein carrying a second [4Fe-4S](2+) cluster] + N(6)-octanoyl-L-lysyl-[protein] + 2 oxidized [2Fe-2S]-[ferredoxin] + 2 S-adenosyl-L-methionine + 4 H(+) = [[Fe-S] cluster scaffold protein] + N(6)-[(R)-dihydrolipoyl]-L-lysyl-[protein] + 4 Fe(3+) + 2 hydrogen sulfide + 2 5'-deoxyadenosine + 2 L-methionine + 2 reduced [2Fe-2S]-[ferredoxin] [RHEA:16585]
